C4 acid pathway in Lupinus albus

Class: Photosynthesis. Proteins placed by automatic annotation (unreviewed entries).

Member: glycine transaminase (EC 2.6.1.4); alanine--glyoxylate transaminase (EC 2.6.1.44). Genes: Lalb_Chr16g0381981 (A0A6A5MPM4), Lalb_Chr05g0216601 (A0A6A5MQL8)
  glycine + 2-oxoglutarate = glyoxylate + L-glutamate [RHEA:14089]
  glyoxylate + L-alanine = glycine + pyruvate [RHEA:24248]
Other members. Genes: Lalb_Chr15g0076701 (A0A6A4NWV7), Lalb_Chr17g0343231 (A0A6A4P316), Lalb_Chr09g0326171 (A0A6A4PZX6), Lalb_Chr10g0101101 (A0A6A5NWA2)
